Pathway: Tryptophan metabolism - Treponema brennaborense
KEGG pathway tbe00380
Organism: Treponema brennaborense (Prokaryotes > Bacteria > Spirochaetota > Treponema)
Projected from a reference pathway through KEGG orthologs, so not all of it need apply to this organism.
Class: Metabolism > Amino acid metabolism

Reactions
* 3-Hydroxyanthranilate => Cinnavalininate. 2 3-Hydroxyanthranilate + 4 Oxygen <=> Cinnavalininate + 2 Superoxide + 2 Hydrogen peroxide + 2 H+ (R02670, EC 1.11.1.6). Catalysed by catalase: Trebr_0386.
* Indole-3-acetaldehyde => Indole-3-acetate. Indole-3-acetaldehyde + NAD+ + H2O <=> Indole-3-acetate + NADH + H+ (R02678, EC 1.2.1.3). Catalysed by aldehyde dehydrogenase (NAD+): Trebr_2411.
* 5-Hydroxyindoleacetaldehyde => 5-Hydroxyindoleacetate. 5-Hydroxyindoleacetaldehyde + NAD+ + H2O <=> 5-Hydroxyindoleacetate + H+ + NADH (R04903, EC 1.2.1.3). Catalysed by aldehyde dehydrogenase (NAD+): Trebr_2411.

Compounds on the reference map, across all species
Acetyl-CoA; L-Tryptophan; Anthranilate; 2-Oxoadipate; L-Kynurenine; Indolepyruvate; Acetoacetyl-CoA; Tryptamine; Indole; Glutaryl-CoA; 3-Hydroxyanthranilate; Indole-3-acetaldehyde; 5-Hydroxy-L-tryptophan; Serotonin; Crotonoyl-CoA; Indole-3-acetate; Indole-3-ethanol; N-Acetylserotonin; 7,8-Dihydroxykynurenate; (S)-3-Hydroxybutanoyl-CoA; 7,8-Dihydro-7,8-dihydroxykynurenate; 4-(2-Aminophenyl)-2,4-dioxobutanoate; Melatonin; 4-Hydroxy-2-quinolinecarboxylic acid; 2-Aminophenol; 2-Aminophenoxazin-3-one; N-Acetylisatin; 2-Aminomuconate; N-Acetylindoxyl; Xanthurenic acid; (Indol-3-yl)acetamide; L-Formylkynurenine; 2,3-Dihydroxyindole; Indole-3-acetaldehyde oxime; 3-Indoleacetonitrile; 3-Hydroxy-L-kynurenine; (Indol-3-yl)glycolaldehyde; gamma-Oxalocrotonate; 2-Formylaminobenzaldehyde; Quinolinate; 2-Aminomuconate semialdehyde; 2-Amino-3-carboxymuconate semialdehyde; 5-Hydroxyindoleacetaldehyde; 5-Hydroxyindoleacetate; 3-Hydroxykynurenamine; 4,8-Dihydroxyquinoline; 5-Hydroxykynurenamine; 4,6-Dihydroxyquinoline; Cinnavalininate; 5-(3'-Carboxy-3'-oxopropenyl)-4,6-dihydroxypicolinate; Formyl-N-acetyl-5-methoxykynurenamine; 6-Hydroxymelatonin; 3-Methylindolepyruvate; 4-(2-Amino-3-hydroxyphenyl)-2,4-dioxobutanoate; 5-Hydroxyindolepyruvate; Formyl-5-hydroxykynurenamine; 5-Hydroxy-N-formylkynurenine; 5-Hydroxykynurenine; 4-(2-Amino-5-hydroxyphenyl)-2,4-dioxobutanoate; Formylanthranilate; 5-(2'-Formylethyl)-4,6-dihydroxypicolinate; 5-(2'-Carboxyethyl)-4,6-dihydroxypicolinate; 5-(3'-Carboxy-3'-oxopropyl)-4,6-dihydroxypicolinate; Indoxyl; 5-Methoxytryptamine; 5-Methoxyindoleacetate; 6-Hydroxykynurenate; 8-Methoxykynurenate; 3-Methoxyanthranilate; 5-Hydroxyindoleacetylglycine; 3-Methyldioxyindole; 2-Formaminobenzoylacetate; Glucobrassicin; N-Methylserotonin; N-Methyltryptamine; Skatole; Picolinic acid; Indolylmethylthiohydroximate; Indolylmethyl-desulfoglucosinolate; S-(Indolylmethylthiohydroximoyl)-L-cysteine; N-Hydroxyl-tryptamine; (R)-(Indol-3-yl)lactate; 2-Oxoindole-3-acetate; Didemethylasterriquinone D

Related pathways
* Glycolysis / Gluconeogenesis; Benzoate degradation; Phenylalanine, tyrosine and tryptophan biosynthesis; Nicotinate and nicotinamide metabolism
